RINL: predicted functional interactions
Reactome functional interaction network. Organism: Homo sapiens.

RINL has a predicted functional interaction (classifier score) with RIN2 (0.90), RIN3 (0.97).